Polypeptide chain elongation in Enterococcus dispar ATCC 51266

Class: Protein biosynthesis. Proteins placed by automatic annotation (unreviewed entries).

Other members. Genes: efp (OMK_01356, S0K967), efp (OMK_00034, S0KGQ1)
